Organism: Bipolaris sorokiniana ND90Pr. Proteins placed by automatic annotation (unreviewed entries).

Sub-pathway: L-valine from pyruvate
Step 1 of 4: acetolactate synthase (EC 2.2.1.6). Genes: COCSADRAFT_202560 (M2SFN7)
  2 pyruvate + H(+) = (2S)-2-acetolactate + CO2 [RHEA:25249]
Step 2 of 4: ketol-acid reductoisomerase (NADP(+)) (EC 1.1.1.86); ketol-acid reductoisomerase [NAD(P)(+)] (EC 1.1.1.383). Genes: COCSADRAFT_108543 (M2T142)
  (2R)-2,3-dihydroxy-3-methylbutanoate + NADP(+) = (2S)-2-acetolactate + NADPH + H(+) [RHEA:22068]
  (2R,3R)-2,3-dihydroxy-3-methylpentanoate + NADP(+) = (S)-2-ethyl-2-hydroxy-3-oxobutanoate + NADPH + H(+) [RHEA:13493]
Step 3 of 4: dihydroxy-acid dehydratase (EC 4.2.1.9). Genes: COCSADRAFT_182040 (M2RAE1), COCSADRAFT_36661 (M2SP73)
  (2R)-2,3-dihydroxy-3-methylbutanoate = 3-methyl-2-oxobutanoate + H2O [RHEA:24809]
  (2R,3R)-2,3-dihydroxy-3-methylpentanoate = (S)-3-methyl-2-oxopentanoate + H2O [RHEA:27694]

Not placed at a step:
Other members. Genes: COCSADRAFT_40517 (M2RYI9)

Pathway: L-valine biosynthesis (amino-acid biosynthesis) in Bipolaris sorokiniana ND90Pr.
